L-glutamate biosynthesis via GLT pathway in Lachancea mirantina

Class: Amino-acid biosynthesis. Proteins placed by automatic annotation (unreviewed entries).

Sub-pathway: L-glutamate from 2-oxoglutarate and L-glutamine (NAD(+) route)
Step 1 of 1: glutamate synthase (NADH) (EC 1.4.1.14). Genes: LAMI_0E12420G (A0A1G4JQ98)
  2 L-glutamate + NAD(+) = L-glutamine + 2-oxoglutarate + NADH + H(+) [RHEA:13753]
